MapMan bin: Solute transport > carrier-mediated transport > plastidial iron permease (PIC1)
Species: Hordeum vulgare
Database: MapMan bin assignment (PLAZA 5.0)
Identifier: 24.2.24
Parent bin: Solute transport > carrier-mediated transport

Genes assigned to this bin (2):
- Horvu_MOREX_6H01G235900
- Horvu_MOREX_7H01G704300
